EMBL GEMs Lysobacter arseniciresistens ZS79: genome-scale metabolic model of Lysobacter arseniciresistens ZS79
Built automatically with CarveMe from the RefSeq genome (Machado et al. 2018, PMID 30192979).

The model has 1451 reactions, 1069 metabolites and 596 genes. Metabolites by compartment: cytosol 752, periplasm 191, extracellular space 126.
The model file names no subsystems; reactions are grouped by the subsystem or pathway that their identifiers have in BiGG, VMH, KEGG or MetaCyc, so a group may be only a fragment of its pathway.

Subsystems (reactions, genes):
- Glycerophospholipid metabolism: 157, 15
- Exchange and demand reactions: 127, 0
- Cofactor and Prosthetic Group Biosynthesis: 124, 103
- Cell Envelope Biosynthesis: 118, 39
- Transport, Inner Membrane: 106, 27
- Nucleotide Salvage Pathway: 77, 46
- Transport, Outer Membrane Porin: 60, 4
- Membrane Lipid Metabolism: 56, 28
- Alternate Carbon Metabolism: 44, 37
- Transport: 39, 23
- Inorganic Ion Transport and Metabolism: 36, 23
- Arginine and proline metabolism: 32, 24
- Transport, extracellular: 31, 13
- Murein Recycling: 24, 18
- Lipopolysaccharide Biosynthesis / Recycling: 24, 17
- Purine and Pyrimidine Biosynthesis: 23, 19
- Transport, Outer Membrane: 22, 13
- Tyrosine, Tryptophan, and Phenylalanine Metabolism: 19, 21
- Glycolysis / Gluconeogenesis: 18, 22
- Reactions with no subsystem: 17, 9
- Lysine metabolism: 16, 8
- Histidine metabolism: 15, 15
- Methionine Metabolism: 14, 10
- Threonine and Lysine Metabolism: 12, 10
- Murein Biosynthesis: 12, 7
- Oxidative Phosphorylation: 11, 25
- Pentose phosphate pathway: 11, 8
- PHAs Metabolism: 10, 1
- Citric Acid Cycle: 10, 12
- Cysteine Metabolism: 10, 17
- Folate Metabolism: 10, 12
- Pyruvate metabolism: 9, 8
- Valine, leucine, and isoleucine metabolism: 8, 4
- Alanine and Aspartate Metabolism: 7, 10
- Amino acids and related molecules: 7, 3
- Anaplerotic Reactions: 7, 7
- 4 hydroxyphenylacetate catabolism: 6, 3
- Tyrosine metabolism: 6, 4
- Lipids: 6, 3
- Valine, leucine and isoleucine degradation: 6, 6
- Glycine and Serine Metabolism: 6, 6
- Aromatic Compound degradation: 5, 2
- Vitamins and Cofactor Biosynthesis: 5, 2
- Aromatic Compounds Degradation, B Ketoadipate pathway: 4, 1
- Nitrogen metabolism: 4, 3
- Methylglyoxal Metabolism: 4, 5
- Glutamate metabolism: 4, 4
- NAD Metabolism: 4, 4
- Butanoate metabolism: 3, 2
- Glycine, serine and threonine metabolism: 3, 6
- Folate biosynthesis: 3, 1
- Carbohydrates and related molecules: 3, 2
- Glycine, serine, alanine, and threonine metabolism: 3, 2
- Fatty Acid Degradation: 2, 2
- Nucleotide Metabolism: 2, 2
- Nucleotides: 2, 3
- Purine synthesis: 2, 1
- TCA cycle: 2, 2
- Amino Acid Metabolism: 2, 2
- Membrane bioenergetics: 2, 1
- Pyrimidine metabolism: 2, 2
- Riboflavin metabolism: 2, 2
- Galactose metabolism: 2, 0
- Biomass and maintenance functions: 2, 3
- Gluconeogenesis: 2, 3
- Aminosugars metabolism: 1, 0
- Coenzymes and prosthetic groups: 1, 1
- IMP Biosynthesis: 1, 2
- Redox Metabolism: 1, 1
- Urea cycle/amino group metabolism: 1, 1
- Alternate Carbon and Nitrogen source, Amines and Polyamines Metabolism: 1, 1
- Other Amino Acid Metabolism: 1, 0
- Purine metabolism: 1, 0
- Lysine biosynthesis: 1, 1
- Glycerolipid metabolism: 1, 1
- Glyoxylate Metabolism: 1, 0
- Hydrogen production: 1, 0
- Terpenoid backbone biosynthesis: 1, 1
- Citrate cycle (TCA cycle): 1, 1
- Starch and sucrose metabolism: 1, 1
- Fructose and mannose metabolism: 1, 1
- Polyprenyl Metabolism: 1, 1
- Inositol phosphate metabolism: 1, 0
- 1 2 Propanediol Catabolism: 1, 0
- Nicotinate and nicotinamide metabolism: 1, 0
- Other: 1, 0
- Central Metabolism: 1, 2
- Respiration: 1, 1
- Cofactor Metabolism: 1, 0
- SUC transport: 1, 0
- Phosphate and sulfur: 1, 1
- Cofactor and Prosthetic Group Metabolism: 1, 5
- Tryptophan metabolism: 1, 1
- Sulfur metabolism: 1, 0

Biomass reaction Biomass reaction: 0.000215957 10-Formyltetrahydrofolate + 0.497466 L-Alanine + 0.000215957 S-Adenosyl-L-methionine + 0.286451 L-Arginine + 0.233442 L-Asparagine + 0.233442 L-Aspartate + 52.4155 ATP + 0.00504062 Calcium + 0.00504062 Chloride + 0.000557809 Coenzyme A + 9.68419e-05 Co2+ + 0.129292 CTP + 0.000686609 Cu2+ + 0.0886878 L-Cysteine + 0.0253397 DATP + 0.0261638 DCTP + 0.0261638 DGTP + 0.0253397 DTTP + 0.000215957 Flavin adenine dinucleotide oxidized + 0.00650293 Fe2+ + 0.00756142 Fe3+ + 0.254849 L-Glutamine + 0.254849 L-Glutamate + 0.59329 Glycine + 0.208303 GTP + 47.0666 H2O + 0.0917461 L-Histidine + 0.281354 L-Isoleucine + 0.189029 Potassium + 0.436303 L-Leucine + 0.332324 L-Lysine + 0.148832 L-Methionine + 0.00840103 Magnesium + 0.000215957 5,10-Methylenetetrahydrofolate + 0.000669178 Mn2+ + 9.68419e-05 Menaquinol 8 + 0.00177318 Nicotinamide adenine dinucleotide + 0.000432883 Nicotinamide adenine dinucleotide phosphate + 0.179414 L-Phenylalanine + 0.214074 L-Proline + 0.000215957 Pyridoxal 5'-phosphate + 0.000215957 Riboflavin + 0.208977 L-Serine + 0.004201 Sulfate + 0.000215957 5,6,7,8-Tetrahydrofolate + 0.000215957 Thiamine diphosphate + 0.245675 L-Threonine + 0.0550478 L-Tryptophan + 0.133541 L-Tyrosine + 0.0968419 Undecaprenyl-diphospho-N-acetylmuramoyl-(N-acetylglucosamine)-L-ala-D-glu-meso-2,6-diaminopimeloyl-D-ala-D-ala + 0.139553 UTP + 0.409798 L-Valine + 0.000330231 Zinc => 52.2462 ADP + 52.2462 H+ + 52.242 Phosphate + 0.749462 Diphosphate